Cyanoamino acid metabolism - Thioalkalivibrio versutus
KEGG pathway tvr00460
Organism: Thioalkalivibrio versutus (Prokaryotes > Bacteria > other Gammaproteobacteria > Thioalkalivibrio)
Genes are placed on KEGG's reference pathway by orthology. The organism may not use every step.
Class: Metabolism > Metabolism of other amino acids

## Reactions
* 3-Cyano-L-alanine => gamma-Glutamyl-beta-cyanoalanine. 3-Cyano-L-alanine + L-Glutamate <=> gamma-Glutamyl-beta-cyanoalanine + H2O (R03970, EC 2.3.2.2). Catalysed by gamma-glutamyltranspeptidase / glutathione hydrolase: TVD_13165.
* 3-Aminopropiononitrile => gamma-Glutamyl-beta-aminopropiononitrile. 3-Aminopropiononitrile + L-Glutamate <=> gamma-Glutamyl-beta-aminopropiononitrile + H2O (R03971, EC 2.3.2.2). Catalysed by gamma-glutamyltranspeptidase / glutathione hydrolase: TVD_13165.
* Glycine <=> L-Serine. 5,10-Methylenetetrahydrofolate + Glycine + H2O <=> Tetrahydrofolate + L-Serine (R00945, EC 2.1.2.1). Catalysed by glycine hydroxymethyltransferase: glyA (TVD_04235).

## Compounds on the reference map, across all species
Ammonia; Glycine; L-Aspartate; L-Serine; L-Phenylalanine; L-Tyrosine; L-Cysteine; L-Asparagine; L-Valine; Glutamate; L-Isoleucine; Formamide; Mandelonitrile; Prunasin; Hydrogen cyanide; Alanine; Linamarin; 3-Cyano-L-alanine; Acetone cyanohydrin; N-Hydroxy-L-tyrosine; (E)-2-Methylpropanal oxime; (S)-4-Hydroxymandelonitrile; (E)-4-Hydroxyphenylacetaldoxime; Dhurrin; 3-Aminopropiononitrile; gamma-Glutamyl-beta-cyanoalanine; alpha-Aminopropiononitrile; gamma-Amino-gamma-cyanobutanoate; gamma-Glutamyl-beta-aminopropiononitrile; Amygdalin; Lotaustralin; N,N-Dihydroxy-L-tyrosine; Phenylacetonitrile; (Z)-Phenylacetaldehyde oxime; (2R)-2-Hydroxy-2-methylbutanenitrile; (E)-2-Methylbutanal oxime; N-Hydroxy-L-phenylalanine; (E)-Phenylacetaldoxime; N,N-Dihydroxy-L-phenylalanine; N-Hydroxy-L-isoleucine; N,N-Dihydroxy-L-isoleucine; (Z)-2-Methylbutanal oxime; N-Hydroxy-L-valine; N,N-Dihydroxy-L-valine; (Z)-2-Methylpropanal oxime

## Related pathways
* Alanine, aspartate and glutamate metabolism; Glycine, serine and threonine metabolism; Cysteine and methionine metabolism; Valine, leucine and isoleucine biosynthesis; Tyrosine metabolism; Phenylalanine metabolism; beta-Alanine metabolism; Selenocompound metabolism; D-Amino acid metabolism; Glutathione metabolism; Nitrogen metabolism
